O-Antigen nucleotide sugar biosynthesis - Rhinopithecus bieti (black snub-nosed monkey)
KEGG pathway rbb00541
Organism: Rhinopithecus bieti (black snub-nosed monkey) (Eukaryotes > Animals > Mammals > Primates)
The steps and any description are KEGG's general ones. This genome's genes are matched to them by orthology.
Class: Metabolism > Glycan biosynthesis and metabolism

CMP-Neu5Ac/Neu5Gc biosynthesis, animals, UDP-GlcNAc => CMP-Neu5Ac => CMP-Neu5Gc (module M00955, complete in this genome):
1) UDP-N-acetyl-alpha-D-glucosamine => N-Acetyl-D-mannosamine. UDP-N-acetyl-alpha-D-glucosamine + H2O <=> N-Acetyl-D-mannosamine + UDP (R00414, EC 3.2.1.183). Catalysed by bifunctional UDP-N-acetylglucosamine 2-epimerase / N-acetylmannosamine kinase: GNE (108542566).
2) N-Acetyl-D-mannosamine => N-Acetyl-D-mannosamine 6-phosphate. ATP + N-Acetyl-D-mannosamine <=> ADP + N-Acetyl-D-mannosamine 6-phosphate (R02705, EC 2.7.1.60). Catalysed by bifunctional UDP-N-acetylglucosamine 2-epimerase / N-acetylmannosamine kinase: GNE.
3) N-Acetyl-D-mannosamine 6-phosphate <=> N-Acetylneuraminate 9-phosphate. N-Acetylneuraminate 9-phosphate + Orthophosphate <=> N-Acetyl-D-mannosamine 6-phosphate + Phosphoenolpyruvate + H2O (R04435, EC 2.5.1.56, 2.5.1.57). Catalysed by sialic acid synthase: NANS (108539113).
4) N-Acetylneuraminate 9-phosphate => N-Acetylneuraminate. N-Acetylneuraminate 9-phosphate + H2O <=> N-Acetylneuraminate + Orthophosphate (R01805, EC 3.1.3.29). Catalysed by N-acylneuraminate-9-phosphatase: NANP (108522537).
5) N-Acetylneuraminate <=> CMP-N-acetylneuraminate. CTP + N-Acetylneuraminate <=> Diphosphate + CMP-N-acetylneuraminate (R01117, EC 2.7.7.43). Catalysed by N-acylneuraminate/3-deoxy-D-glycero-D-galacto-nononate cytidylyltransferase: CMAS (108541109).
6) CMP-N-acetylneuraminate => CMP-N-glycoloylneuraminate. CMP-N-acetylneuraminate + 2 Ferrocytochrome b5 + Oxygen + 2 H+ <=> CMP-N-glycoloylneuraminate + 2 Ferricytochrome b5 + H2O (R01115, EC 1.14.18.2). Catalysed by CMP-N-acetylneuraminate monooxygenase: 108533655.

GDP-L-Fuc biosynthesis, GDP-Man => GDP-L-Fuc (module M01016, complete in this genome):
1) GDP-mannose => GDP-4-dehydro-6-deoxy-D-mannose. GDP-mannose <=> GDP-4-dehydro-6-deoxy-D-mannose + H2O (R00888, EC 4.2.1.47). Catalysed by GDPmannose 4,6-dehydratase: GMDS (108514253).
2) GDP-4-dehydro-6-deoxy-D-mannose => GDP-L-fucose. GDP-L-fucose + NADP+ <=> GDP-4-dehydro-6-deoxy-D-mannose + NADPH + H+ (R05692, EC 1.1.1.271). Catalysed by GDP-L-fucose synthase: GFUS (108536569).

Further reactions:
* UDP-glucose => UDP-glucuronate. UDP-glucose + H2O + 2 NAD+ <=> UDP-glucuronate + 2 NADH + 2 H+ (R00286, EC 1.1.1.22). Catalysed by UDPglucose 6-dehydrogenase: UGDH (108536752).
* dTDP-glucose => dTDP-4-oxo-6-deoxy-D-glucose. dTDP-glucose <=> dTDP-4-oxo-6-deoxy-D-glucose + H2O (R06513, EC 4.2.1.46). Catalysed by dTDP-glucose 4,6-dehydratase: TGDS (108519934).
* D-Mannose 6-phosphate => 3-Deoxy-D-glycero-D-galacto-non-2-ulopyranosonate 9-phosphate. Phosphoenolpyruvate + D-Mannose 6-phosphate + H2O <=> 3-Deoxy-D-glycero-D-galacto-non-2-ulopyranosonate 9-phosphate + Orthophosphate (R11439, EC 2.5.1.132). Catalysed by sialic acid synthase: NANS.
* 3-Deoxy-D-glycero-D-galacto-non-2-ulopyranosonate => CMP-3-deoxy-D-glycero-D-galacto-non-2-ulopyranosonate. CTP + 3-Deoxy-D-glycero-D-galacto-non-2-ulopyranosonate <=> Diphosphate + CMP-3-deoxy-D-glycero-D-galacto-non-2-ulopyranosonate (R11441, EC 2.7.7.92). Catalysed by N-acylneuraminate/3-deoxy-D-glycero-D-galacto-nononate cytidylyltransferase: CMAS.
* D-Mannose 1-phosphate <=> GDP-mannose. GTP + D-Mannose 1-phosphate <=> Diphosphate + GDP-mannose (R00885, EC 2.7.7.13). Catalysed by mannose-1-phosphate guanylyltransferase: GMPPA (108518437), GMPPB (108526985).
* Ferrocytochrome b5 + N-Acetylneuraminate => Ferricytochrome b5 + N-Glycoloyl-neuraminate. N-Acetylneuraminate + 2 Ferrocytochrome b5 + Oxygen + 2 H+ <=> N-Glycoloyl-neuraminate + 2 Ferricytochrome b5 + H2O (R01803, EC 1.14.18.2). Catalysed by CMP-N-acetylneuraminate monooxygenase: 108533655.
* N-Glycoloyl-neuraminate <=> CMP-N-glycoloylneuraminate. CTP + N-Glycoloyl-neuraminate <=> Diphosphate + CMP-N-glycoloylneuraminate (R04215, EC 2.7.7.43). Catalysed by N-acylneuraminate/3-deoxy-D-glycero-D-galacto-nononate cytidylyltransferase: CMAS.
* Ferricytochrome b5 => Ferrocytochrome b5. NADH + 2 Ferricytochrome b5 <=> NAD+ + 2 Ferrocytochrome b5 + H+ (R00100, EC 1.6.2.2). Catalysed by cytochrome-b5 reductase: CYB5R4 (108526757), CYB5R5 (108531202), CYB5R2 (108541890), CYB5R3 (108543563), CYB5R1 (108545098).
* N-Acetylneuraminate => N-Acetyl-D-mannosamine. N-Acetylneuraminate <=> N-Acetyl-D-mannosamine + Pyruvate (R01811, EC 4.1.3.3). Catalysed by N-acetylneuraminate lyase: NPL (108512717).
* D-Glucose 1-phosphate <=> UDP-glucose. UTP + D-Glucose 1-phosphate <=> Diphosphate + UDP-glucose (R00289, EC 2.7.7.9). Catalysed by UTP--glucose-1-phosphate uridylyltransferase: UGP2 (108517137), 108537055.
* N-Acetyl-alpha-D-glucosamine 1-phosphate => UDP-N-acetyl-alpha-D-glucosamine. UTP + N-Acetyl-alpha-D-glucosamine 1-phosphate <=> Diphosphate + UDP-N-acetyl-alpha-D-glucosamine (R00416, EC 2.7.7.23). Catalysed by UDP-N-acetylglucosamine/UDP-N-acetylgalactosamine diphosphorylase: UAP1 (108535571), UAP1L1 (108542834).

Modules complete in this genome:
* CMP-Neu5Ac/Neu5Gc biosynthesis, animals, UDP-GlcNAc => CMP-Neu5Ac => CMP-Neu5Gc (M00955)
* GDP-L-Fuc biosynthesis, GDP-Man => GDP-L-Fuc (M01016)
